Organism: Schrenkiella parvula
Source: MapMan bin assignment (PLAZA 5.0)

Genes assigned to this bin (6):
Sp5g05450 Sp4g15920 Sp4g02700 Sp1g38580 Sp3g00220 Sp3g19650

MapMan bin: Protein modification > phosphorylation > TKL protein kinase superfamily > protein kinase (LysM)
Identifier: 18.4.1.21
Parent bin: Protein modification > phosphorylation > TKL protein kinase superfamily
